Lipopolysaccharide biosynthesis in Dermacoccus nishinomiyaensis DSM 20448
Subsystem of AGORA2 Dermacoccus nishinomiyaensis DSM 20448, a genome-scale metabolic model of Dermacoccus nishinomiyaensis DSM 20448, version 2.01. It holds 3 reactions and 3 genes.

reaction | equation | compartment | EC | gene rule | PMID
D-glycero-D-manno-heptose 1,7-bisphosphate phosphatase | D-Glycero-D-manno-heptose 1,7-bisphosphate + H2O → D-Glycero-D-manno-heptose 1-phosphate + phosphate | cytosol | 3.1.3.82, 3.1.3.83 | g.244937.CDS.1590 | -
3-deoxy-manno-octulosonate cytidylyltransferase | CTP + 3-Deoxy-D-manno-2-octulosonate → CMP-3-deoxy-D-manno-octulosonate + Diphosphate | cytosol | 2.7.7.38 | g.244937.CDS.1830 | -
dTDP-4-dehydrorhamnose reductase, reversible | dTDP-4-dehydro-6-deoxy-L-mannose(2-) + H+ + NADPH ⇌ dTDP-L-rhamnose + NADP+ | cytosol | 1.1.1.133 | g.244937.CDS.393 or g.244937.CDS.393 | -

Genes: g.244937.CDS.1590, g.244937.CDS.1830, g.244937.CDS.393